UDP-alpha-D-xylose biosynthesis in Salinimicrobium sediminis

Class: Nucleotide-sugar biosynthesis. Proteins placed by automatic annotation (unreviewed entries).

Other members. Genes: SAMN06296241_0961 (A0A285X270)
